A KEGG organism pathway
Organism: Methanosarcina horonobensis (Prokaryotes > Archaea > Methanobacteriota > Methanosarcina)
Genes are placed on KEGG's reference pathway by orthology. The organism may not use every step.

Genes
* MSHOH_3203: Preprotein translocase secY subunit [K03076]
* MSHOH_3983: Protein-export membrane protein SecD [K03072]
* MSHOH_3984: Protein-export membrane protein SecF [K03074]
* MSHOH_0052: Signal recognition particle, subunit Ffh SRP54 [K03106; EC 3.6.5.4]
* MSHOH_0586: Signal recognition particle 54 kDa protein [K03110]
* MSHOH_0390: Preprotein translocase subunit SecE [K07342]
* MSHOH_3837: Signal recognition particle SEC65 subunit [K03105]
* MSHOH_2155: Twin-arginine translocation protein TatA [K03116]
* MSHOH_2730: Twin-arginine translocation protein TatA [K03116]
* MSHOH_2731: Twin-arginine translocation protein TatA [K03116]
* MSHOH_2154: Twin-arginine translocation protein TatC [K03118]
* MSHOH_2728: Twin-arginine translocation protein TatC [K03118]
* MSHOH_2729: Twin-arginine translocation protein TatC [K03118]
* MSHOH_1887: Signal peptidase I [K13280; EC 3.4.21.89]
* MSHOH_1889: Signal peptidase I [K13280; EC 3.4.21.89]
* MSHOH_4066: Signal peptidase I [K13280; EC 3.4.21.89]

The pathway described above: Protein export - Methanosarcina horonobensis
KEGG pathway mhor03060
Class: Genetic Information Processing > Folding, sorting and degradation

The protein export is the active transport of proteins from the cytoplasm to the exterior of the cell, or to the periplasmic compartment in Gram-negative bacteria. The sec dependent pathway is the general protein export system that transports newly synthesized proteins into or across the cell membrane. The translocation channel is formed from a conserved trimeric membrane protein complex, called the Sec61/SecY complex. The twin-arginine translocation (Tat) pathway is another protein transport system that transports folded proteins in bacteria, archaea, and chloroplasts. Many Tat systems comprise three functionally different membrane proteins, TatA, TatB, and TatC, but TatA and TatE seem to have overlapping functions, with TatA having by far the more important role.
